A KEGG organism pathway
Organism: Variovorax sp. PMC12 (Prokaryotes > Bacteria > Betaproteobacteria > Variovorax)
The steps and any description are KEGG's general ones. This genome's genes are matched to them by orthology.

## Reaction sequence 1
Step 1: D-Fructose 6-phosphate <=> D-Mannose 6-phosphate. D-Mannose 6-phosphate <=> D-Fructose 6-phosphate (R00772, EC 5.3.1.8). Catalysed by mannose-1-phosphate guanylyltransferase / mannose-6-phosphate isomerase: C4F17_05190.
Step 2: D-Mannose 6-phosphate <=> D-Mannose 1-phosphate (R01818, EC 5.4.2.8). Catalysed by phosphomannomutase: C4F17_10065.
Step 3: D-Mannose 1-phosphate => GDP-mannose. GTP + D-Mannose 1-phosphate <=> Diphosphate + GDP-mannose (R00885, EC 2.7.7.13). Catalysed by mannose-1-phosphate guanylyltransferase / mannose-6-phosphate isomerase: C4F17_05190.

## Reaction sequence 2
Step 1: GDP-mannose => GDP-4-dehydro-6-deoxy-D-mannose. GDP-mannose <=> GDP-4-dehydro-6-deoxy-D-mannose + H2O (R00888, EC 4.2.1.47). Catalysed by GDPmannose 4,6-dehydratase: gmd (C4F17_05145).
Step 2: GDP-4-dehydro-6-deoxy-D-mannose <=> GDP-6-deoxy-D-mannose. GDP-6-deoxy-D-mannose + NAD+ <=> GDP-4-dehydro-6-deoxy-D-mannose + NADH + H+ (R03397, EC 1.1.1.281). Catalysed by GDP-4-dehydro-6-deoxy-D-mannose reductase: C4F17_15435. Alternatively: GDP-6-deoxy-D-mannose + NADP+ <=> GDP-4-dehydro-6-deoxy-D-mannose + NADPH + H+ (R03399, EC 1.1.1.281). Catalysed by GDP-4-dehydro-6-deoxy-D-mannose reductase: C4F17_15435.

## Further reactions
- GDP-4-dehydro-6-deoxy-D-mannose => GDP-L-fucose. GDP-L-fucose + NADP+ <=> GDP-4-dehydro-6-deoxy-D-mannose + NADPH + H+ (R05692, EC 1.1.1.271). Catalysed by GDP-L-fucose synthase: C4F17_05140.
- D-Fructose => D-Fructose 6-phosphate. ATP + D-Fructose <=> ADP + D-Fructose 6-phosphate (R00760, EC 2.7.1.4). Catalysed by fructokinase: C4F17_13580.
- D-Fructose 6-phosphate => D-Fructose 1,6-bisphosphate. ATP + D-Fructose 6-phosphate <=> ADP + D-Fructose 1,6-bisphosphate (R00756, EC 2.7.1.11). Catalysed by ATP-dependent phosphofructokinase / diphosphate-dependent phosphofructokinase: C4F17_16485.
- D-Fructose 1,6-bisphosphate => D-Fructose 6-phosphate. D-Fructose 1,6-bisphosphate + H2O <=> D-Fructose 6-phosphate + Orthophosphate (R00762, EC 3.1.3.11). Catalysed by fructose-1,6-bisphosphatase I: C4F17_26410.
- D-Fructose 6-phosphate <=> D-Fructose 1,6-bisphosphate. Diphosphate + D-Fructose 6-phosphate <=> Orthophosphate + D-Fructose 1,6-bisphosphate (R00764, EC 2.7.1.90). Catalysed by ATP-dependent phosphofructokinase / diphosphate-dependent phosphofructokinase: C4F17_16485.
- D-Fructose 1,6-bisphosphate <=> D-Glyceraldehyde 3-phosphate. D-Fructose 1,6-bisphosphate <=> Glycerone phosphate + D-Glyceraldehyde 3-phosphate (R01068, EC 4.1.2.13). Catalysed by fructose-bisphosphate aldolase, class I: C4F17_04085; fructose-bisphosphate aldolase, class II: C4F17_20175.
- D-Glyceraldehyde 3-phosphate <=> Glycerone phosphate (R01015, EC 5.3.1.1). Catalysed by triosephosphate isomerase (TIM): C4F17_08890.
- D-Fructose 1-phosphate <=> Glycerone phosphate + D-Glyceraldehyde (R02568, EC 4.1.2.13). Catalysed by fructose-bisphosphate aldolase, class I: C4F17_04085; fructose-bisphosphate aldolase, class II: C4F17_20175.
- D-Mannose => D-Mannose 6-phosphate. Protein N(pi)-phospho-L-histidine + D-Mannose <=> Protein histidine + D-Mannose 6-phosphate (R02630, EC 2.7.1.191). Catalysed by mannose PTS system EIIA component: C4F17_21405.
- L-Rhamnonate => 2-Dehydro-3-deoxy-L-rhamnonate. L-Rhamnonate <=> 2-Dehydro-3-deoxy-L-rhamnonate + H2O (R03774, EC 4.2.1.90). Catalysed by L-rhamnonate dehydratase: C4F17_12015.
- 2-Dehydro-3-deoxy-L-rhamnonate => 2,4-Diketo-3-deoxy-L-fuconate. 2-Dehydro-3-deoxy-L-rhamnonate + NAD+ <=> 2,4-Diketo-3-deoxy-L-fuconate + NADH + H+ (R11339, EC 1.1.1.401). Catalysed by 2-dehydro-3-deoxy-L-rhamnonate dehydrogenase (NAD+): C4F17_15270.
- 2,4-Diketo-3-deoxy-L-fuconate => (S)-Lactate. 2,4-Diketo-3-deoxy-L-fuconate + H2O <=> (S)-Lactate + Pyruvate (R10691, EC 3.7.1.26). Catalysed by 2,4-didehydro-3-deoxy-L-rhamnonate hydrolase: C4F17_15265.
- D-Sorbitol <=> D-Fructose. D-Sorbitol + NAD+ <=> D-Fructose + NADH + H+ (R00875, EC 1.1.1.-). Catalysed by galactitol 2-dehydrogenase / sorbitol dehydrogenase: C4F17_13590.
- L-Fucono-1,5-lactone => L-Fuconate. L-Fucono-1,5-lactone + H2O <=> L-Fuconate (R10689, EC 3.1.1.120). Catalysed by L-fucono-1,5-lactonase: C4F17_11895.
- L-Fuconate => 2-Dehydro-3-deoxy-L-fuconate. L-Fuconate <=> 2-Dehydro-3-deoxy-L-fuconate + H2O (R03688, EC 4.2.1.68). Catalysed by L-fuconate dehydratase: C4F17_11875.
- 2-Dehydro-3-deoxy-L-fuconate => 2,4-Diketo-3-deoxy-L-fuconate. 2-Dehydro-3-deoxy-L-fuconate + NAD+ <=> 2,4-Diketo-3-deoxy-L-fuconate + NADH + H+ (R10690, EC 1.1.1.434). Catalysed by 2-dehydro-3-deoxy-L-fuconate 4-dehydrogenase: C4F17_19655.
- alpha-L-Fucopyranose <=> beta-L-Fucopyranose (R10764, EC 5.1.3.29). Catalysed by L-fucose mutarotase: C4F17_26315.
- beta-L-Fucopyranose => L-Fucono-1,5-lactone. beta-L-Fucopyranose + NADP+ <=> L-Fucono-1,5-lactone + NADPH + H+ (R13105, EC 1.1.1.435). Catalysed by L-fucose dehydrogenase: C4F17_11870.
- Mannitol <=> D-Fructose. Mannitol + NAD+ <=> D-Fructose + NADH + H+ (R00868, EC 1.1.1.11). Catalysed by D-arabinitol 4-dehydrogenase: C4F17_13595.

## Other genes on the map
- C4F17_08765: N-acylglucosamine 2-epimerase [K29027; EC 5.3.1.7]
- C4F17_11865: L-fucose mutarotase [K29028; EC 5.1.3.29]

The pathway described above: Fructose and mannose metabolism - Variovorax sp. PMC12
KEGG pathway vam00051
Class: Metabolism > Carbohydrate metabolism

## Modules complete in this genome
- GDP-L-Fuc biosynthesis, GDP-Man => GDP-L-Fuc (M01016)
- GDP-Man biosynthesis, Fru-6P => GDP-Man (M01000)
- GDP-D-Rha biosynthesis, GDP-Man => GDP-D-Rha (M01018)
